Selenocysteinyl-tRNA(Sec) biosynthesis in Algicella marina

Class: Aminoacyl-tRNA biosynthesis. Proteins placed by automatic annotation (unreviewed entries).

Sub-pathway: L-seryl-tRNA(Sec) from L-serine and tRNA(Sec)
Step 1 of 1: serine--tRNA ligase (EC 6.1.1.11). Genes: serS (GO499_05890, A0A6P1SYD1)
  tRNA(Ser) + L-serine + ATP = L-seryl-tRNA(Ser) + AMP + diphosphate + H(+) [RHEA:12292]
  tRNA(Sec) + L-serine + ATP = L-seryl-tRNA(Sec) + AMP + diphosphate + H(+) [RHEA:42580]
